Peptidoglycan biosynthesis - Pseudomonas berkeleyensis MSPm1
KEGG pathway pber00550
Organism: Pseudomonas berkeleyensis MSPm1
The steps and any description are KEGG's general ones. This genome's genes are matched to them by orthology.
Only part of this genome's gene assignments is listed here.
Class: Metabolism > Glycan biosynthesis and metabolism

[Genes]
rodA (HS968_04935): peptidoglycan glycosyltransferase [K05837; EC 2.4.99.28]
